Organism: Pacificibacter marinus. Proteins placed by automatic annotation (unreviewed entries).

Sub-pathway: (S)-tetrahydrodipicolinate from L-aspartate
Step 1 of 4: aspartate kinase (EC 2.7.2.4). Genes: lysC (PAM7971_00463, A0A1Y5RHJ1)
  L-aspartate + ATP = 4-phospho-L-aspartate + ADP [RHEA:23776]
Step 2 of 4: aspartate-semialdehyde dehydrogenase (EC 1.2.1.11). Genes: asd2 (PAM7971_01183, A0A1Y5S2J2)
  L-aspartate 4-semialdehyde + phosphate + NADP(+) = 4-phospho-L-aspartate + NADPH + H(+) [RHEA:24284]
Step 3 of 4: 4-hydroxy-tetrahydrodipicolinate synthase (EC 4.3.3.7). Genes: dapA_4 (PAM7971_01217, A0A1Y5S3Y8)
  L-aspartate 4-semialdehyde + pyruvate = (2S,4S)-4-hydroxy-2,3,4,5-tetrahydrodipicolinate + H2O + H(+) [RHEA:34171]
Step 4 of 4: 4-hydroxy-tetrahydrodipicolinate reductase (EC 1.17.1.8). Genes: dapB (PAM7971_03213, A0A1Y5TE51)
  (S)-2,3,4,5-tetrahydrodipicolinate + NADP(+) + H2O = (2S,4S)-4-hydroxy-2,3,4,5-tetrahydrodipicolinate + NADPH + H(+) [RHEA:35331]
  (S)-2,3,4,5-tetrahydrodipicolinate + NAD(+) + H2O = (2S,4S)-4-hydroxy-2,3,4,5-tetrahydrodipicolinate + NADH + H(+) [RHEA:35323]

Sub-pathway: LL-2,6-diaminopimelate from (S)-tetrahydrodipicolinate (succinylase route)
Step 1 of 3: 2,3,4,5-tetrahydropyridine-2,6-dicarboxylate N-succinyltransferase (EC 2.3.1.117). Genes: dapD (PAM7971_01142, A0A1Y5S5A5)
  (S)-2,3,4,5-tetrahydrodipicolinate + succinyl-CoA + H2O = (S)-2-succinylamino-6-oxoheptanedioate + CoA [RHEA:17325]
Step 3 of 3: succinyl-diaminopimelate desuccinylase (EC 3.5.1.18). Genes: dapE_2 (PAM7971_01067, A0A1Y5RX59), dapE_3 (PAM7971_01145, A0A1Y5S3K8)
  N-succinyl-(2S,6S)-2,6-diaminopimelate + H2O = (2S,6S)-2,6-diaminopimelate + succinate [RHEA:22608]

Sub-pathway: DL-2,6-diaminopimelate from LL-2,6-diaminopimelate
Step 1 of 1: diaminopimelate epimerase (EC 5.1.1.7). Genes: dapF (PAM7971_03148, A0A1Y5TCS1)
  (2S,6S)-2,6-diaminopimelate = meso-2,6-diaminopimelate [RHEA:15393]

Sub-pathway: L-lysine from DL-2,6-diaminopimelate
Step 1 of 1: diaminopimelate decarboxylase (EC 4.1.1.20). Genes: lysA (PAM7971_03322, A0A1Y5THG5)
  meso-2,6-diaminopimelate + H(+) = L-lysine + CO2 [RHEA:15101]

Pathway: L-lysine biosynthesis via DAP pathway (amino-acid biosynthesis) in Pacificibacter marinus.
